One subsystem of EMBL GEMs Micavibrio aeruginosavorus ARL 13, a genome-scale metabolic model of Micavibrio aeruginosavorus ARL 13: 14 reactions and 18 genes.
The model file names no subsystems; reactions are grouped by the subsystem or pathway that their identifiers have in BiGG, VMH, KEGG or MetaCyc, so a group may be only a fragment of its pathway.

1. Alanyl aminopeptidase (cys-gly), EC 3.4.13.18
   Cys-Gly + H2O → L-Cysteine + Glycine  (cytosol)
   Genes: WP_014101760.1 or WP_014102756.1 or WP_014102779.1

2. Cysteine synthase  Thiosulfate, EC 2.5.1.47, 2.5.1.49, 4.2.99.8
   O-Acetyl-L-serine + Reduced thioredoxin + Thiosulfate ⇌ Acetate + L-Cysteine + H+ + Sulfite + Oxidized thioredoxin  (cytosol)
   Genes: WP_041794321.1

3. Cysteine desulfurase
   L-Cysteine → L-Alanine + Sulfur  (cytosol)
   Genes: WP_014102779.1

4. Sulfite reductase  NADPH2, EC 1.8.1.2
   5 H+ + 3 NADPH + Sulfite → 3 H2O + Hydrogen sulfide + 3 NADP+  (cytosol)

5. Cysteine synthase, EC 2.5.1.65
   O-Acetyl-L-serine + Hydrogen sulfide → Acetate + L-Cysteine + H+  (cytosol)
   Genes: WP_014102776.1 or WP_014103156.1 or WP_041794321.1

6. Cysteine synthase, EC 2.5.1.47, 2.5.1.65
   O-Acetyl-L-serine + Hydrogen sulfide → Acetate + L-Cysteine  (cytosol)
   Genes: WP_041794321.1

7. Sulfate adenyltransferase, EC 2.7.7.4
   ATP + GTP + H2O + Sulfate → Adenosine 5'-phosphosulfate + GDP + Phosphate + Diphosphate  (cytosol)
   Genes: WP_014103666.1 or (WP_014103586.1 and WP_041793830.1)

8. Adenylyl-sulfate kinase, EC 2.7.1.25
   Adenosine 5'-phosphosulfate + ATP → ADP + H+ + 3'-Phosphoadenylyl sulfate  (cytosol)
   Genes: WP_014102563.1

9. Phosphoadenylyl-sulfate reductase (thioredoxin), EC 1.8.4.8
   3'-Phosphoadenylyl sulfate + Reduced thioredoxin → 2 H+ + Adenosine 3',5'-bisphosphate + Sulfite + Oxidized thioredoxin  (cytosol)
   Genes: WP_014101690.1 or WP_014103850.1

10. 3',5'-bisphosphate nucleotidase, EC 3.1.3.7
   H2O + Adenosine 3',5'-bisphosphate → AMP + Phosphate  (cytosol)
   Genes: WP_014103584.1 or WP_049782096.1

11. Phosphoadenylyl-sulfate reductase (glutaredoxin), EC 1.8.4.8
   Glutaredoxin (reduced) + 3'-Phosphoadenylyl sulfate → Glutaredoxin (oxidized) + 2 H+ + Adenosine 3',5'-bisphosphate + Sulfite  (cytosol)
   Genes: WP_014103192.1 or WP_014103394.1

12. Serine O-acetyltransferase, EC 2.3.1.30
   Acetyl-CoA + L-Serine ⇌ O-Acetyl-L-serine + CoA  (cytosol)
   Genes: WP_014103155.1

13. O-acetyl-L-serine sulfhydrylase, EC 2.5.1.47
   O-Acetyl-L-serine + Thiosulfate → Acetate + S-Sulfo-L-cysteine  (cytosol)
   Genes: WP_014102308.1 or WP_014102776.1 or WP_041794321.1

14. S-sulfo-L-cysteine sulfite lyase
   2 Reduced glutathione + S-Sulfo-L-cysteine → L-Cysteine + Oxidized glutathione + H+ + Sulfite  (cytosol)

Genes: WP_014102563.1, WP_041794321.1, WP_014101760.1, WP_014102756.1, WP_014102779.1, WP_014103584.1, WP_049782096.1, WP_014102776.1, WP_014103156.1, WP_014101690.1, WP_014103850.1, WP_014103192.1, WP_014103394.1, WP_014103666.1, WP_014103586.1, WP_041793830.1, WP_014103155.1, WP_014102308.1

Subsystem: Cysteine Metabolism